Biotin biosynthesis in Janibacter alkaliphilus

Class: Cofactor biosynthesis. Proteins placed by automatic annotation (unreviewed entries).

Sub-pathway: biotin from 7,8-diaminononanoate
Step 2 of 2: biotin synthase (EC 2.8.1.6). Genes: bioB (BJY28_000463, A0A852X6W5)
  (4R,5S)-dethiobiotin + (sulfur carrier)-SH + 2 reduced [2Fe-2S]-[ferredoxin] + 2 S-adenosyl-L-methionine = (sulfur carrier)-H + biotin + 2 5'-deoxyadenosine + 2 L-methionine + 2 oxidized [2Fe-2S]-[ferredoxin] [RHEA:22060]
